Porphyrin metabolism - Nitrosococcus oceani
KEGG pathway noc00860
Organism: Nitrosococcus oceani (Prokaryotes > Bacteria > other Gammaproteobacteria > Nitrosococcus)
Genes are placed on KEGG's reference pathway by orthology. The organism may not use every step.
Class: Metabolism > Metabolism of cofactors and vitamins

Porphyrins are a group of chemical compounds with the backbone ring structure consisting of four linked pyrrole units. Metal complexes of porphyrins, as well as those of corrinoids with the one-carbon shorter ring structure, play important biological roles. They include iron-containing heme, magnesium-containing chlorophyll, nickel-containing coenzyme F430 and cobalt-containing cobamide (such as vitamin B12 coenzyme) as shown in this map.

Heme biosynthesis, plants and bacteria, glutamate => heme (module M00121, complete in this genome):
Step 1: L-Glutamate => L-Glutamyl-tRNA(Glu). tRNA(Glu) + L-Glutamate + ATP <=> L-Glutamyl-tRNA(Glu) + Diphosphate + AMP (R05578, EC 6.1.1.17). Catalysed by glutamyl-tRNA synthetase: Noc_0264.
Step 2: L-Glutamyl-tRNA(Glu) => (S)-4-Amino-5-oxopentanoate. L-Glutamyl-tRNA(Glu) + NADPH + H+ <=> (S)-4-Amino-5-oxopentanoate + tRNA(Glu) + NADP+ (R04109, EC 1.2.1.70). Catalysed by glutamyl-tRNA reductase: Noc_0510.
Step 3: (S)-4-Amino-5-oxopentanoate => 5-Aminolevulinate. 5-Aminolevulinate <=> (S)-4-Amino-5-oxopentanoate (R02272, EC 5.4.3.8). Catalysed by glutamate-1-semialdehyde 2,1-aminomutase: Noc_0600.
Step 4: 5-Aminolevulinate => Porphobilinogen. 2 5-Aminolevulinate <=> Porphobilinogen + 2 H2O (R00036, EC 4.2.1.24). Catalysed by porphobilinogen synthase: Noc_2574.
Step 5: Porphobilinogen => Hydroxymethylbilane. 4 Porphobilinogen + H2O <=> Hydroxymethylbilane + 4 Ammonia (R00084, EC 2.5.1.61). Catalysed by hydroxymethylbilane synthase: Noc_0502.
Step 6: Hydroxymethylbilane => Uroporphyrinogen III. Hydroxymethylbilane <=> Uroporphyrinogen III + H2O (R03165, EC 4.2.1.75). Catalysed by uroporphyrinogen-III synthase: Noc_0503.
Step 7: Uroporphyrinogen III => Coproporphyrinogen III. Uroporphyrinogen III <=> Coproporphyrinogen III + 4 CO2 (R03197, EC 4.1.1.37). Catalysed by uroporphyrinogen decarboxylase: Noc_3008.
Step 8: Coproporphyrinogen III => Protoporphyrinogen IX. Coproporphyrinogen III + Oxygen <=> Protoporphyrinogen IX + 2 CO2 + 2 H2O (R03220, EC 1.3.3.3). Catalysed by coproporphyrinogen III oxidase: Noc_2824.
Step 9: Protoporphyrinogen IX => Protoporphyrin. Protoporphyrinogen IX + 3 Acceptor <=> Protoporphyrin + 3 Reduced acceptor (R12605, EC 1.3.99.-). Catalysed by protoporphyrinogen IX oxidase: Noc_0228.
Step 10: Protoporphyrin => Heme. Protoporphyrin + Fe2+ <=> Heme + 2 H+ (R00310, EC 4.98.1.1). Catalysed by protoporphyrin/coproporphyrin ferrochelatase: Noc_1545.

Siroheme biosynthesis, glutamyl-tRNA => siroheme (module M00846, complete in this genome):
Step 1: L-Glutamyl-tRNA(Glu) => (S)-4-Amino-5-oxopentanoate. Reaction R04109 (Noc_0510), as in step 2 of module M00121.
Step 2: (S)-4-Amino-5-oxopentanoate => 5-Aminolevulinate. Reaction R02272 (Noc_0600), as in step 3 of module M00121.
Step 3: 5-Aminolevulinate => Porphobilinogen. Reaction R00036 (Noc_2574), as in step 4 of module M00121.
Step 4: Porphobilinogen => Hydroxymethylbilane. Reaction R00084 (Noc_0502), as in step 5 of module M00121.
Step 5: Hydroxymethylbilane => Uroporphyrinogen III. Reaction R03165 (Noc_0503), as in step 6 of module M00121.
Step 6: Uroporphyrinogen III => Precorrin 2. 2 S-Adenosyl-L-methionine + Uroporphyrinogen III <=> 2 S-Adenosyl-L-homocysteine + Precorrin 2 (R03194, EC 2.1.1.107). Catalysed by uroporphyrin-III C-methyltransferase / precorrin-2 dehydrogenase / sirohydrochlorin ferrochelatase: Noc_0863; uroporphyrin-III C-methyltransferase: Noc_0504.
Step 7: Precorrin 2 => Sirohydrochlorin. Precorrin 2 + NAD+ <=> Sirohydrochlorin + NADH + H+ (R03947, EC 1.3.1.76). Catalysed by uroporphyrin-III C-methyltransferase / precorrin-2 dehydrogenase / sirohydrochlorin ferrochelatase: Noc_0863.
Step 8: Sirohydrochlorin => Siroheme. Siroheme + 2 H+ <=> Fe2+ + Sirohydrochlorin (R02864, EC 4.99.1.4). Catalysed by uroporphyrin-III C-methyltransferase / precorrin-2 dehydrogenase / sirohydrochlorin ferrochelatase: Noc_0863.

Further reactions:
Cob(II)yrinate a,c diamide => Adenosyl cobyrinate a,c diamide. 2 ATP + 2 Cob(II)yrinate a,c diamide + [Reduced NADPH---hemoprotein reductase] <=> 2 Triphosphate + 2 Adenosyl cobyrinate a,c diamide + [Oxidized NADPH---hemoprotein reductase] (R12184, EC 2.5.1.17). Catalysed by cob(I)alamin adenosyltransferase: Noc_0867.
N1-(5-Phospho-alpha-D-ribosyl)-5,6-dimethylbenzimidazole => alpha-Ribazole. N1-(5-Phospho-alpha-D-ribosyl)-5,6-dimethylbenzimidazole + H2O <=> alpha-Ribazole + Orthophosphate (R04594, EC 3.1.3.73). Catalysed by alpha-ribazole phosphatase: Noc_1928.
Coproporphyrin III => Fe-coproporphyrin III. Fe-coproporphyrin III + 2 H+ <=> Coproporphyrin III + Fe2+ (R11329, EC 4.99.1.9). Catalysed by protoporphyrin/coproporphyrin ferrochelatase: Noc_1545.
Cob(I)yrinate a,c diamide => Adenosyl cobyrinate a,c diamide. Cob(I)yrinate a,c diamide + ATP <=> Adenosyl cobyrinate a,c diamide + Triphosphate (R05220, EC 2.5.1.17). Catalysed by cob(I)alamin adenosyltransferase: Noc_0867.
Uroporphyrinogen I => Coproporphyrinogen I. Uroporphyrinogen I <=> Coproporphyrinogen I + 4 CO2 (R04972, EC 4.1.1.37). Catalysed by uroporphyrinogen decarboxylase: Noc_3008.
Fe2+ => Fe3+. Oxygen + 4 Fe2+ + 4 H+ <=> 4 Fe3+ + 2 H2O (R00078, EC 1.16.3.1). Catalysed by bacterioferritin: Noc_1706, Noc_1411.
Heme => Heme O. Heme + H2O + trans,trans-Farnesyl diphosphate <=> Heme O + Diphosphate (R07411, EC 2.5.1.141). Catalysed by heme o synthase: Noc_3039.
Heme O => Heme A. Heme O + H2O + 2 Acceptor <=> Heme A + 2 Reduced acceptor (R07412, EC 1.17.99.9). Catalysed by heme a synthase: Noc_3040.
Cob(I)alamin => Cobamide coenzyme. ATP + Cob(I)alamin <=> Triphosphate + Cobamide coenzyme (R01492, EC 2.5.1.17). Catalysed by cob(I)alamin adenosyltransferase: Noc_0867.
Cobinamide => Adenosyl cobinamide. ATP + Cobinamide <=> Triphosphate + Adenosyl cobinamide (R07268, EC 2.5.1.17). Catalysed by cob(I)alamin adenosyltransferase: Noc_0867.

Modules complete in this genome:
Heme biosynthesis, plants and bacteria, glutamate => heme (M00121)
Siroheme biosynthesis, glutamyl-tRNA => siroheme (M00846)
